AK3: predicted functional interactions
Reactome functional interaction network. Organism: Homo sapiens.

AK3 has a predicted functional interaction (classifier score) with AK1 (0.98), AK2 (0.96), PRPS2 (0.89).